Phosphatidylethanolamine biosynthesis in Paracoccus denitrificans PD1222

Class: Phospholipid metabolism. Proteins placed by automatic annotation (unreviewed entries).

Sub-pathway: phosphatidylethanolamine from CDP-diacylglycerol
Step 2 of 2: phosphatidylserine decarboxylase (EC 4.1.1.65). Genes: psd (Pden_4692, A1BB59)
  a 1,2-diacyl-sn-glycero-3-phospho-L-serine + H(+) = a 1,2-diacyl-sn-glycero-3-phosphoethanolamine + CO2 [RHEA:20828]
